Taurine and hypotaurine metabolism - Malacoplasma iowae
KEGG pathway miw00430
Organism: Malacoplasma iowae (Prokaryotes > Bacteria > Mycoplasmatota > Malacoplasma)
Projected from a reference pathway through KEGG orthologs, so not all of it need apply to this organism.
Class: Metabolism > Metabolism of other amino acids

Phosphate acetyltransferase-acetate kinase pathway, acetyl-CoA => acetate (module M00579, complete in this genome):
(1) Acetyl-CoA <=> Acetyl phosphate. Acetyl-CoA + Orthophosphate <=> CoA + Acetyl phosphate (R00230, EC 2.3.1.8). Catalysed by phosphate acetyltransferase: pta (EER00_00345).
(2) Acetyl phosphate <=> Acetate. ATP + Acetate <=> ADP + Acetyl phosphate (R00315, EC 2.7.2.1). Catalysed by acetate kinase: EER00_02295.

Modules complete in this genome:
- Phosphate acetyltransferase-acetate kinase pathway, acetyl-CoA => acetate (M00579)
